Vesicle trafficking > post-Golgi trafficking > vesicle tethering > HOPS/CORVET tethering complexes > HOPS-specific component VPS41/VAM2
Micromonas commoda, MapMan bin assignment (PLAZA 5.0)

Identifier: 22.3.4.9.6
Parent bin: Vesicle trafficking > post-Golgi trafficking > vesicle tethering > HOPS/CORVET tethering complexes

Genes assigned to this bin (1):
- MCO08G243
